A KEGG organism pathway
Organism: Arcobacter acticola (Prokaryotes > Bacteria > Campylobacterota > Arcobacter)
Projected from a reference pathway through KEGG orthologs, so not all of it need apply to this organism.

## Reaction sequence 1
Step 1: D-Fructose 6-phosphate => D-Glucosamine 6-phosphate. L-Glutamine + D-Fructose 6-phosphate <=> L-Glutamate + D-Glucosamine 6-phosphate (R00768, EC 2.6.1.16). Catalysed by glutamine---fructose-6-phosphate transaminase (isomerizing): glmS (AACT_0709).
Step 2: D-Glucosamine 6-phosphate <=> alpha-D-Glucosamine 1-phosphate. alpha-D-Glucosamine 1-phosphate <=> D-Glucosamine 6-phosphate (R02060, EC 5.4.2.10). Catalysed by phosphoglucosamine mutase: glmM (AACT_0254).
Step 3: alpha-D-Glucosamine 1-phosphate => N-Acetyl-alpha-D-glucosamine 1-phosphate. Acetyl-CoA + alpha-D-Glucosamine 1-phosphate <=> CoA + N-Acetyl-alpha-D-glucosamine 1-phosphate (R05332, EC 2.3.1.157). Catalysed by bifunctional UDP-N-acetylglucosamine pyrophosphorylase / glucosamine-1-phosphate N-acetyltransferase: glmU (AACT_2831).
Step 4: N-Acetyl-alpha-D-glucosamine 1-phosphate => UDP-N-acetyl-alpha-D-glucosamine. UTP + N-Acetyl-alpha-D-glucosamine 1-phosphate <=> Diphosphate + UDP-N-acetyl-alpha-D-glucosamine (R00416, EC 2.7.7.23). Catalysed by bifunctional UDP-N-acetylglucosamine pyrophosphorylase / glucosamine-1-phosphate N-acetyltransferase: glmU.
Step 5: UDP-N-acetyl-alpha-D-glucosamine => UDP-N-acetyl-3-(1-carboxyvinyl)-D-glucosamine. Phosphoenolpyruvate + UDP-N-acetyl-alpha-D-glucosamine <=> UDP-N-acetyl-3-(1-carboxyvinyl)-D-glucosamine + Orthophosphate (R00660, EC 2.5.1.7). Catalysed by UDP-N-acetylglucosamine 1-carboxyvinyltransferase: murA (AACT_2411).
Step 6: UDP-N-acetyl-3-(1-carboxyvinyl)-D-glucosamine => UDP-N-acetylmuramate. UDP-N-acetylmuramate + NAD+ <=> UDP-N-acetyl-3-(1-carboxyvinyl)-D-glucosamine + NADH + H+ (R03191, EC 1.3.1.98). Catalysed by UDP-N-acetylmuramate dehydrogenase: murB (AACT_2846). Alternatively: UDP-N-acetylmuramate + NADP+ <=> UDP-N-acetyl-3-(1-carboxyvinyl)-D-glucosamine + NADPH + H+ (R03192, EC 1.3.1.98). Catalysed by UDP-N-acetylmuramate dehydrogenase: murB.

## Reaction sequence 2
Step 1: alpha-D-Glucose => alpha-D-Glucose 6-phosphate. ATP + alpha-D-Glucose <=> ADP + alpha-D-Glucose 6-phosphate (R01786, EC 2.7.1.2). Catalysed by glucokinase: glk (AACT_1609).
Step 2: alpha-D-Glucose 6-phosphate <=> D-Glucose 1-phosphate. D-Glucose 1-phosphate <=> alpha-D-Glucose 6-phosphate (R00959, EC 5.4.2.2). Catalysed by phosphoglucomutase: pgmA (AACT_0228); phosphomannomutase / phosphoglucomutase: AACT_1090, AACT_2306.
Step 3: D-Glucose 1-phosphate <=> UDP-glucose. UTP + D-Glucose 1-phosphate <=> Diphosphate + UDP-glucose (R00289, EC 2.7.7.9). Catalysed by UTP--glucose-1-phosphate uridylyltransferase: galU (AACT_1089), AACT_2323.

## Reaction sequence 3
Step 1: UDP-glucose => UDP-glucuronate. UDP-glucose + H2O + 2 NAD+ <=> UDP-glucuronate + 2 NADH + 2 H+ (R00286, EC 1.1.1.22). Catalysed by UDPglucose 6-dehydrogenase: AACT_2567.
Step 2: UDP-glucuronate <=> UDP-D-galacturonate (R01385, EC 5.1.3.6). Catalysed by UDP-glucuronate 4-epimerase: AACT_2568.

## Reaction sequence 4 (genes listed for only part of it)
Step 1: D-Mannose => D-Mannose 6-phosphate. Reaction R01326. No gene is listed for this step.
Step 2: D-Mannose 6-phosphate <=> D-Mannose 1-phosphate (R01818, EC 5.4.2.8). Catalysed by phosphomannomutase / phosphoglucomutase: AACT_1090, AACT_2306; mannose-1-phosphate guanylyltransferase / phosphomannomutase: glgC_pgm (AACT_1606).
Step 3: D-Mannose 1-phosphate <=> GDP-mannose. GTP + D-Mannose 1-phosphate <=> Diphosphate + GDP-mannose (R00885, EC 2.7.7.13). Catalysed by mannose-1-phosphate guanylyltransferase: AACT_2577; mannose-1-phosphate guanylyltransferase / phosphomannomutase: glgC_pgm.

## Further reactions
alpha-D-Galactose 1-phosphate <=> UDP-alpha-D-galactose. UDP-glucose + alpha-D-Galactose 1-phosphate <=> D-Glucose 1-phosphate + UDP-alpha-D-galactose (R00955, EC 2.7.7.12). Catalysed by UDPglucose--hexose-1-phosphate uridylyltransferase: galT (AACT_1603).
UDP-glucose <=> UDP-alpha-D-galactose (R00291, EC 5.1.3.2). Catalysed by UDP-glucose 4-epimerase: AACT_0948, AACT_2564.
Chitobiose => N-Acetyl-D-glucosamine. Chitobiose + H2O <=> 2 N-Acetyl-D-glucosamine (R00022, EC 3.2.1.52). Catalysed by beta-N-acetylhexosaminidase: AACT_1780.
alpha-D-Glucose 6-phosphate <=> beta-D-Fructose 6-phosphate (R02740, EC 5.3.1.9). Catalysed by glucose-6-phosphate isomerase: pgiB (AACT_0287), pgi (AACT_1088).
alpha-D-Glucose 6-phosphate <=> D-Fructose 6-phosphate (R13199, EC 5.3.1.9). Catalysed by glucose-6-phosphate isomerase: pgiB, pgi.
D-Fructose => D-Fructose 6-phosphate. ATP + D-Fructose <=> ADP + D-Fructose 6-phosphate (R00760, EC 2.7.1.4). Catalysed by fructokinase: AACT_1911.

The pathway described above: Amino sugar and nucleotide sugar metabolism - Arcobacter acticola
KEGG pathway paco00520
Class: Metabolism > Glycan biosynthesis and metabolism

## Modules complete in this genome
UDP-Glc biosynthesis, Glc => UDP-Glc (M00549)
UDP-GlcNAc biosynthesis, prokaryotes, Fru-6P => UDP-GlcNAc (M00909)
UDP-MurNAc biosynthesis, Fru-6P => UDP-MurNAc (M00995)
UDP-GlcA/GalA biosynthesis, UDP-Glc => UDP-GlcA => UDP-GalA (M00999)
